Phenazine biosynthesis - Mycolicibacillus parakoreensis
KEGG pathway mpak00405
Organism: Mycolicibacillus parakoreensis (Prokaryotes > Bacteria > Actinomycetota > Mycolicibacillus)
Derived from the reference map by orthology, which does not show that the pathway is active here.
Only part of this genome's gene assignments is listed here.
Class: Metabolism > Biosynthesis of other secondary metabolites

Reactions:
Chorismate => Anthranilate. Chorismate + L-Glutamine <=> Anthranilate + Pyruvate + L-Glutamate (R00986, EC 4.1.3.27). Catalysed by anthranilate synthase component I: MIU77_09085.
